Organism: Halonotius aquaticus. Proteins placed by automatic annotation (unreviewed entries).

Sub-pathway: 2-amino-4-hydroxy-6-hydroxymethyl-7,8-dihydropteridine diphosphate from 7,8-dihydroneopterin triphosphate
Step 3 of 4: dihydroneopterin aldolase (EC 4.1.2.25). Genes: mptD (DM826_12395, A0A3A6PSF0)
  7,8-dihydroneopterin = 6-hydroxymethyl-7,8-dihydropterin + glycolaldehyde [RHEA:10540]
Step 4 of 4: 2-amino-4-hydroxy-6-hydroxymethyldihydropteridine diphosphokinase (EC 2.7.6.3). Genes: mptE (DM826_00380, A0A3A6Q6Z2)
  6-hydroxymethyl-7,8-dihydropterin + ATP = (7,8-dihydropterin-6-yl)methyl diphosphate + AMP + H(+) [RHEA:11412]

Pathway: tetrahydrofolate biosynthesis (cofactor biosynthesis) in Halonotius aquaticus.
